L-leucine biosynthesis in Metarhizium album ARSEF 1941

Class: Amino-acid biosynthesis. Proteins placed by automatic annotation (unreviewed entries).

Sub-pathway: L-leucine from 3-methyl-2-oxobutanoate
Step 2 of 4: 3-isopropylmalate dehydratase (EC 4.2.1.33). Genes: MAM_06141 (A0A0B2WJ12)
  (2R,3S)-3-isopropylmalate = (2S)-2-isopropylmalate [RHEA:32287]
Step 3 of 4: 3-isopropylmalate dehydrogenase (EC 1.1.1.85). Genes: MAM_02505 (A0A0B2X1S9)
  (2R,3S)-3-isopropylmalate + NAD(+) = 4-methyl-2-oxopentanoate + CO2 + NADH [RHEA:32271]
